Selenocompound metabolism - Aristolochia californica
KEGG pathway acak00450
Organism: Aristolochia californica (Eukaryotes > Plants > other Core angiosperms > Birthwort family)
Projected from a reference pathway through KEGG orthologs, so not all of it need apply to this organism.
Only part of this genome's gene assignments is listed here.
Class: Metabolism > Metabolism of other amino acids

Reactions
* L-Selenocysteine => L-Alanine + Hydrogen selenide. L-Selenocysteine + Reduced acceptor <=> Hydrogen selenide + L-Alanine + Acceptor (R03599, EC 4.4.1.16). Catalysed by cysteine desulfurase / selenocysteine lyase: 137966108.
* L-Selenomethionine <=> Se-Methylselenomethionine. S-Adenosyl-L-methionine + L-Selenomethionine <=> S-Adenosyl-L-homocysteine + Se-Methylselenomethionine (R04772, EC 2.1.1.12). Catalysed by methionine S-methyltransferase: 137950184.
